Tetrahydrofolate interconversion in Desulfurispira natronophila

Class: One-carbon metabolism. Proteins placed by automatic annotation (unreviewed entries).

Member: glycine hydroxymethyltransferase (EC 2.1.2.1). Genes: glyA (HNR37_001220, A0A7W7Y4E9)
  (6R)-5,10-methylene-5,6,7,8-tetrahydrofolate + glycine + H2O = (6S)-5,6,7,8-tetrahydrofolate + L-serine [RHEA:15481]
Member: methylenetetrahydrofolate dehydrogenase (NADP(+)) (EC 1.5.1.5); methenyltetrahydrofolate cyclohydrolase (EC 3.5.4.9). Genes: folD (HNR37_000775, A0A7W8DGG2)
  (6R)-5,10-methylene-5,6,7,8-tetrahydrofolate + NADP(+) = (6R)-5,10-methenyltetrahydrofolate + NADPH [RHEA:22812]
  (6R)-5,10-methenyltetrahydrofolate + H2O = (6R)-10-formyltetrahydrofolate + H(+) [RHEA:23700]
Other members. Genes: HNR37_001511 (A0A7W7Y4Y5)
